Organism: Lactococcus cremoris. Proteins placed by automatic annotation (unreviewed entries).

Member: UTP--glucose-1-phosphate uridylyltransferase (EC 2.7.7.9). Genes: galU (Q93PT1)
  alpha-D-glucose 1-phosphate + UTP + H(+) = UDP-alpha-D-glucose + diphosphate [RHEA:19889]

Pathway: nucleotide-sugar metabolism (carbohydrate metabolism) in Lactococcus cremoris.
